LPS lipid A biosynthesis in Bacteriovorax stolpii

Class: Bacterial outer membrane biogenesis. Proteins placed by automatic annotation (unreviewed entries).

Member: glucosamine-1-phosphate N-acetyltransferase (EC 2.3.1.157); UDP-N-acetylglucosamine diphosphorylase (EC 2.7.7.23). Genes: glmU (C0V70_01025, A0A2K9NMH6)
  alpha-D-glucosamine 1-phosphate + acetyl-CoA = N-acetyl-alpha-D-glucosamine 1-phosphate + CoA + H(+) [RHEA:13725]
  N-acetyl-alpha-D-glucosamine 1-phosphate + UTP + H(+) = UDP-N-acetyl-alpha-D-glucosamine + diphosphate [RHEA:13509]
